A KEGG organism pathway
Organism: Bacillus licheniformis ATCC 14580 (Prokaryotes > Bacteria > Bacilli > Bacillus)
Projected from a reference pathway through KEGG orthologs, so not all of it need apply to this organism.

## Genes
- ykoV (BL03627): Cytochrome c heme-binding site protein [K10979]
- ykoU (BL03626): ATP-dependent DNA ligase [K01971; EC 6.5.1.1]

Name of this pathway: Non-homologous end-joining - Bacillus licheniformis ATCC 14580
KEGG pathway bli03450
Class: Genetic Information Processing > Replication and repair
